Upstream protein: KDM5A
Organism: Homo sapiens
Modification: phosphorylation
Evidence: text mining, prediction, high-throughput screens or automatic expansion of pathway diagrams; not curated as such by hand; the effect may be indirect
Protein name: Lysine-specific demethylase 5A

Proteins and sites reported downstream:
ATR: Thr1989 [REACH; PMID 34184733]